MapMan bin: Coenzyme metabolism > chlorophyll metabolism > chlorophyll catabolism > chlorophyll b reductase complex > component NYC1
Species: Oryza sativa ssp. japonica
Database: MapMan bin assignment (PLAZA 5.0)
Identifier: 7.13.2.4.1
Parent bin: Coenzyme metabolism > chlorophyll metabolism > chlorophyll catabolism > chlorophyll b reductase complex

Genes assigned to this bin (1):
- LOC4327178 (probable chlorophyll(ide) b reductase NYC1, chloroplastic)
